Pathway: MAPK signaling pathway - fly - Phodopus roborovskii (desert hamster)
KEGG pathway prob04013
Organism: Phodopus roborovskii (desert hamster) (Eukaryotes > Animals > Mammals > Rodents)
The steps and any description are KEGG's general ones. This genome's genes are matched to them by orthology.
Class: Environmental Information Processing > Signal transduction

Interactions and regulation (reference wiring, genes placed by orthology)
* Egfr activates Shc1.
* Shc1 activates Sos1/Sos2.
* Sos1/Sos2 activates Kras.
* Kras activates Braf.
* Braf binds Ywhab/Ywhaz/Ywhaq.
* Braf phosphorylates Map2k1.
* Map2k1 phosphorylates Mapk1/Mapk3/127216731 [ERK].
* Mapk1/Mapk3/127216731 [ERK] inhibits Cic, Tle6 group (Tle6, Tle1, Tle4, Tle3, Tle7, 127216542 [GRO]) and Etv6 by phosphorylation.
* Mapk1/Mapk3/127216731 [ERK] phosphorylates Ets1.
* Ets1 induces expression of Prox1.
* Tle6 group represses expression of Nr2e1.
* Cic represses expression of Nr2e1.
* Etv6 represses expression of Prox1.
* Rasa1 inhibits Kras.
* Ros1 activates Grb2 and Ptpn11.
* Grb2 activates Sos1/Sos2.
* Ptpn11 activates Grb2.
* Spry2 inhibits Grb2.
* Spry2 activates Rasa3.
* Rasa3 inhibits Kras.
* Ppp2ca/Ppp2cb dephosphorylates Ksr2 and Braf.
* Ksr2 binds Ywhab/Ywhaz/Ywhaq.
* Cnksr2 activates Braf.
* Cnksr2 binds Samd10/Samd12.
* Ipo7 activates Mapk1/Mapk3/127216731 [ERK].
* Xpo1 inhibits Etv6.
* Siah1 binds Tbl1xr1/127218261 [TBL1].
* Siah1 activates Ube2d3 group (Ube2d3, Ube2d1, Ube2d4, Ube2d2, 127218427 [UBE2D], 127227014 [UBE2D], 127229346 [UBE2D], 127232076 [UBE2D]).
* Frk phosphorylates Dok2.
* Src phosphorylates Dok2.
* Tec phosphorylates Dok2.
* Rreb1 inhibits Jun.
* Jun induces expression of Bmp4, Pfn2 group (Pfn2, Pfn1, Pfn4, Pfn3, 127217863 [PFN]) and Dusp10.
* Dusp10 inhibits Mapk9/Mapk10/Mapk8 by dephosphorylation.
* Mapk9/Mapk10/Mapk8 phosphorylates Jun.
* Mapk9/Mapk10/Mapk8 inhibits Etv6 by phosphorylation.
* Etv6 represses expression of Bmp4, Pfn2 group and Dusp10.
* Rac1 activates Tnik and Map3k9.
* Tnik phosphorylates Map3k9 and Map3k7.
* Tnik binds Traf6.
* Traf6 binds Map3k7.
* Map3k7 phosphorylates Map2k7 and Map2k4.
* Map2k4 phosphorylates Mapk9/Mapk10/Mapk8.
* Map2k7 phosphorylates Mapk9/Mapk10/Mapk8.
* Map3k9 phosphorylates Map2k7.
* Ppm1b inhibits Map3k9 and Map3k7 by dephosphorylation.
* Strn/Strn3/Strn4 binds Mapk9/Mapk10/Mapk8, Map2k7 and Jun.
* Cyld activates Traf6.
* Tab2 binds Traf6 and Map3k7.
* Map3k4 phosphorylates Map2k3.
* Map2k3 phosphorylates Mapk13 group (Mapk13, Mapk14, Mapk12, Mapk11, 127225455 [P38]).
* Mapk13 group phosphorylates Atf2 and Mef2a.
* Mapk13 group indirectly induces expression of Tbx2.
* Atf2 induces expression of Duox1/Duox2.
* Mef2a induces expression of Sod2.
* Map3k5 phosphorylates Map2k3.
* Map3k7 phosphorylates Map2k3.
* Map3k9 phosphorylates Map2k3.
* Bmp4 activates Bmpr1b.
* Bmpr1b acts indirectly on Mapk13 group.

Genes
* Ets1 (127231475): C-ets-1 [K02678]
* Sos1 (127217013): son of sevenless homolog 1 [K03099]
* Sos2 (127230645): son of sevenless homolog 2 isoform X1 [K03099]
* Traf6 (127222196): TNF receptor-associated factor 6 [K03175; EC 2.3.2.27]
* Etv6 (127239132): ETS translocation variant 6/7 [K03211]
* Rasa1 (127221044): Ras GTPase-activating protein 1 [K04352]
* Egfr (127233970): epidermal growth factor receptor isoform X1 [K04361; EC 2.7.10.1]
* Grb2 (127219174): growth factor receptor-bound protein 2 [K04364]
* Braf (127214235): serine/threonine-protein kinase B-raf [K04365; EC 2.7.11.1]
* Map2k1 (127231875): dual specificity mitogen-activated protein kinase kinase 1 isoform X1 [K04368; EC 2.7.12.2]
* 127216731: mitogen-activated protein kinase 1 [K04371; EC 2.7.11.24]
* Mapk1 (127226948): mitogen-activated protein kinase 1 [K04371; EC 2.7.11.24]
* Mapk3 (127228340): mitogen-activated protein kinase 3 isoform X1 [K04371; EC 2.7.11.24]
* Ppp2ca (127219312): serine/threonine-protein phosphatase 2A catalytic subunit alpha isoform [K04382; EC 3.1.3.16]
* Ppp2cb (127220412): serine/threonine-protein phosphatase 2A catalytic subunit beta isoform [K04382; EC 3.1.3.16]
* Rac1 (127237270): ras-related C3 botulinum toxin substrate 1 isoform X1 [K04392]
* Tab2 (127237647): TGF-beta-activated kinase 1 and MAP3K7-binding protein 2 [K04404]
* Map3k9 (127230939): mitogen-activated protein kinase kinase kinase 9 isoform X1 [K04417; EC 2.7.11.25]
* Map3k5 (127215051): mitogen-activated protein kinase kinase kinase 5 isoform X1 [K04426; EC 2.7.11.25]
* Map3k7 (127224461): mitogen-activated protein kinase kinase kinase 7 isoform X1 [K04427; EC 2.7.11.25]
* Map3k4 (127237739): mitogen-activated protein kinase kinase kinase 4 [K04428; EC 2.7.11.25]
* Map2k4 (127219129): dual specificity mitogen-activated protein kinase kinase 4 isoform X1 [K04430; EC 2.7.12.2]
* Map2k7 (127237193): dual specificity mitogen-activated protein kinase kinase 7 isoform X1 [K04431; EC 2.7.12.2]
* Map2k3 (127219179): dual specificity mitogen-activated protein kinase kinase 3 [K04432; EC 2.7.12.2]
* Mapk9 (127219360): mitogen-activated protein kinase 9 isoform X1 [K04440; EC 2.7.11.24]
* Mapk10 (127232178): mitogen-activated protein kinase 10 isoform X1 [K04440; EC 2.7.11.24]
* Mapk8 (127235390): mitogen-activated protein kinase 8 isoform X1 [K04440; EC 2.7.11.24]
* Mapk13 (127224210): mitogen-activated protein kinase 13 [K04441; EC 2.7.11.24]
* Mapk14 (127224217): mitogen-activated protein kinase 14 isoform X1 [K04441; EC 2.7.11.24]
* 127225455: mitogen-activated protein kinase 13-like [K04441; EC 2.7.11.24]
* Mapk12 (127225941): mitogen-activated protein kinase 12 isoform X1 [K04441; EC 2.7.11.24]
* Mapk11 (127225942): mitogen-activated protein kinase 11 [K04441; EC 2.7.11.24]
* Jun (127224952): transcription factor Jun [K04448]
* Atf2 (127222404): cyclic AMP-dependent transcription factor ATF-2 isoform X1 [K04450]
* Ppm1b (127214912): protein phosphatase 1B isoform X1 [K04461; EC 3.1.3.16]
* 127216542: groucho [K04497]
* Tle6 (127216585): groucho [K04497]
* Tle1 (127224889): groucho [K04497]
* Tle4 (127228914): groucho [K04497]
* Tle3 (127231849): groucho [K04497]
* Tle7 (127234537): groucho [K04497]
* Siah1 (127229939): E3 ubiquitin-protein ligase SIAH1 isoform X1 [K04506; EC 2.3.2.27]
* 127218261: transducin (beta)-like 1 [K04508]
* Tbl1xr1 (127223373): transducin (beta)-like 1 [K04508]
* Sod2 (127237640): superoxide dismutase [Mn], mitochondrial [K04564; EC 1.15.1.1]
* Bmp4 (127216408): bone morphogenetic protein 4 [K04662]
* Ros1 (127215015): proto-oncogene tyrosine-protein kinase ROS [K05088; EC 2.7.10.1]
* Src (127224653): proto-oncogene tyrosine-protein kinase Src isoform X1 [K05704; EC 2.7.10.2]
* Pfn2 (127216351): profilin [K05759]
* 127217863: profilin [K05759]
* Pfn1 (127218995): profilin [K05759]
* Pfn4 (127220167): profilin [K05759]
* Pfn3 (127229070): profilin [K05759]
* Shc1 (127233113): SHC-transforming protein 1 isoform X1 [K06279]
* 127218427: ubiquitin-conjugating enzyme E2 D2 [K06689; EC 2.3.2.23]
* Ube2d3 (127222977): ubiquitin-conjugating enzyme E2 D3 [K06689; EC 2.3.2.23]
* Ube2d1 (127224085): ubiquitin-conjugating enzyme E2 D1 isoform X1 [K06689; EC 2.3.2.23]
* 127227014: ubiquitin-conjugating enzyme E2 D3 [K06689; EC 2.3.2.23]
* 127229346: LOW QUALITY PROTEIN: ubiquitin-conjugating enzyme E2 D2B-like [K06689; EC 2.3.2.23]
* 127232076: ubiquitin-conjugating enzyme E2 D2B [K06689; EC 2.3.2.23]
* Ube2d4 (127233888): ubiquitin-conjugating enzyme E2 D4 isoform X1 [K06689; EC 2.3.2.23]
* Ube2d2 (127235176): ubiquitin-conjugating enzyme E2 D2 [K06689; EC 2.3.2.23]
* Ptpn11 (127216041): tyrosine-protein phosphatase non-receptor type 11 isoform X1 [K07293; EC 3.1.3.48]
* Tec (127232110): tyrosine-protein kinase Tec [K07364; EC 2.7.10.2]
* Kras (127213087): GTPase KRas isoform X1 [K07827]
* Nr2e1 (127215235): nuclear receptor subfamily 2 group E member 1 [K08545]
* Cyld (127229986): ubiquitin carboxyl-terminal hydrolase CYLD isoform X1 [K08601; EC 3.4.19.12]
* Tnik (127223359): TRAF2 and NCK-interacting protein kinase isoform X1 [K08840; EC 2.7.11.1]
* Frk (127215139): tyrosine-protein kinase FRK [K08892; EC 2.7.10.2]
* Mef2a (127238042): MADS-box transcription enhancer factor 2A [K09260]
* Tbx2 (127223407): T-box protein 2 [K10176]
* Rasa3 (127220284): Ras GTPase-activating protein 3 [K12380]
* Duox1 (127221539): dual oxidase 1 [K13411; EC 1.6.3.1, 1.11.1.-]
* Duox2 (127221542): dual oxidase 2 [K13411; EC 1.6.3.1, 1.11.1.-]
* Bmpr1b (127229401): bone morphogenetic protein receptor type-1B [K13578; EC 2.7.11.30]
* Xpo1 (127233957): exportin-1 [K14290]
* Ywhab (127223980): 14-3-3 protein beta/theta/zeta [K16197]
* Ywhaz (127235431): 14-3-3 protein beta/theta/zeta [K16197]
* Ywhaq (127237605): 14-3-3 protein beta/theta/zeta [K16197]
* Spry2 (127230114): protein sprouty homolog 2 [K17383]
* Cnksr2 (127218196): connector enhancer of kinase suppressor of Ras 2 [K17536]
* Strn (127217038): striatin 1/3/4 [K17608]
* Strn3 (127230572): striatin 1/3/4 [K17608]
* Strn4 (127239028): striatin 1/3/4 [K17608]
* Ksr2 (127216015): kinase suppressor of Ras 2 [K18529; EC 2.7.11.1]
* Rreb1 (127229334): ras-responsive element-binding protein 1 [K20210]
* Prox1 (127223925): prospero homeobox 1 [K20211]
* Dusp10 (127223726): dual specificity protein phosphatase 10 [K20216; EC 3.1.3.16, 3.1.3.48]
* Ipo7 (127228187): importin-7 [K20223]
* Cic (127238772): capicua transcriptional repressor [K20225]
* Dok2 (127230195): docking protein 2 [K20234]
* Samd10 (127222233): sterile alpha motif domain-containing protein 10/12 [K28209]
* Samd12 (127235308): sterile alpha motif domain-containing protein 10/12 [K28209]
